Glycerol degradation via glycerol kinase pathway in Pseudarthrobacter sulfonivorans

Class: Polyol metabolism. Proteins placed by automatic annotation (unreviewed entries).

Sub-pathway: sn-glycerol 3-phosphate from glycerol
Step 1 of 1: glycerol kinase (EC 2.7.1.30). Genes: glpK (AU252_21090, A0A0U3FI50)
  glycerol + ATP = sn-glycerol 3-phosphate + ADP + H(+) [RHEA:21644]
